Glycerophospholipid metabolism in Roseinatronobacter bogoriensis subsp. barguzinensis

Class: Membrane lipid metabolism. Proteins placed by automatic annotation (unreviewed entries).

Member: glycerol-3-phosphate dehydrogenase [NAD(P)(+)] (EC 1.1.1.94); glycerol-3-phosphate dehydrogenase (NAD(+)) (EC 1.1.1.8). Genes: gpsA (BG454_12325, A0A2K8KAM4)
  sn-glycerol 3-phosphate + NAD(+) = dihydroxyacetone phosphate + NADH + H(+) [RHEA:11092]
  sn-glycerol 3-phosphate + NADP(+) = dihydroxyacetone phosphate + NADPH + H(+) [RHEA:11096]
